Cytoskeleton organisation > microfilament network > actin polymerisation > actin capping protein heterodimer > component beta
Triticum turgidum, MapMan bin assignment (PLAZA 5.0)

Identifier: 20.2.2.7.2
Parent bin: Cytoskeleton organisation > microfilament network > actin polymerisation > actin capping protein heterodimer

Genes assigned to this bin (2):
- TRITD4Av1G091280
- TRITD4Bv1G102580
